Proteasomal Pup-dependent pathway in Streptomyces fulvorobeus

Class: Protein degradation. Proteins placed by automatic annotation (unreviewed entries).

Other members. Genes: prcA (Sfulv_09660, A0A7J0C0W4), pafA (Sfulv_09630, A0A7J0C0Y3), pup (Sfulv_09680, A0A7J0C296), prcB (Sfulv_09670, A0A7J0C351)
